A KEGG organism pathway
Organism: Gordonia sihwensis (Prokaryotes > Bacteria > Actinomycetota > Gordonia)
Derived from the reference map by orthology, which does not show that the pathway is active here.

Reaction sequence 1
Step 1: Pantothenate => D-4'-Phosphopantothenate. ATP + Pantothenate <=> ADP + D-4'-Phosphopantothenate (R03018, EC 2.7.1.33). Catalysed by type I pantothenate kinase: coaA (P5P27_04240); type III pantothenate kinase: P5P27_16405.
Step 2: D-4'-Phosphopantothenate => (R)-4'-Phosphopantothenoyl-L-cysteine. CTP + D-4'-Phosphopantothenate + L-Cysteine <=> CMP + Diphosphate + (R)-4'-Phosphopantothenoyl-L-cysteine (R04231, EC 6.3.2.5). Catalysed by phosphopantothenoylcysteine decarboxylase / phosphopantothenate---cysteine ligase: coaBC (P5P27_08895).
Step 3: (R)-4'-Phosphopantothenoyl-L-cysteine => Pantetheine 4'-phosphate. (R)-4'-Phosphopantothenoyl-L-cysteine <=> Pantetheine 4'-phosphate + CO2 (R03269, EC 4.1.1.36). Catalysed by phosphopantothenoylcysteine decarboxylase / phosphopantothenate---cysteine ligase: coaBC.
Step 4: Pantetheine 4'-phosphate <=> Dephospho-CoA. ATP + Pantetheine 4'-phosphate <=> Diphosphate + Dephospho-CoA (R03035, EC 2.7.7.3). Catalysed by pantetheine-phosphate adenylyltransferase: coaD (P5P27_07420).
Step 5: Dephospho-CoA => CoA. ATP + Dephospho-CoA <=> ADP + CoA (R00130, EC 2.7.1.24). Catalysed by dephospho-CoA kinase: coaE (P5P27_10790).

Reaction sequence 2 (genes listed for only part of it)
Step 1: L-Valine <=> 3-Methyl-2-oxobutanoic acid. L-Valine + 2-Oxoglutarate <=> 3-Methyl-2-oxobutanoic acid + L-Glutamate (R01214, EC 2.6.1.42). Catalysed by branched-chain amino acid aminotransferase: P5P27_11545.
Step 2: 3-Methyl-2-oxobutanoic acid => 2-Dehydropantoate. 5,10-Methylenetetrahydrofolate + 3-Methyl-2-oxobutanoic acid + H2O <=> Tetrahydrofolate + 2-Dehydropantoate (R01226, EC 2.1.2.11). Catalysed by 3-methyl-2-oxobutanoate hydroxymethyltransferase: panB (P5P27_11690).
Step 3: 2-Dehydropantoate <=> (R)-Pantoate. Reaction R02472. No gene is listed for this step.
Step 4: New starting compound: L-Aspartate => beta-Alanine. L-Aspartate <=> beta-Alanine + CO2 (R00489, EC 4.1.1.11). Catalysed by aspartate 1-decarboxylase: P5P27_16410.
Step 5: (R)-Pantoate + beta-Alanine => Pantothenate. ATP + (R)-Pantoate + beta-Alanine <=> AMP + Diphosphate + Pantothenate (R02473, EC 6.3.2.1). Catalysed by pantoate--beta-alanine ligase: panC (P5P27_16415).

Further reactions
  3-Aminopropanal => beta-Alanine. 3-Aminopropanal + NAD+ + H2O <=> beta-Alanine + NADH + H+ (R00904, EC 1.2.1.3). Catalysed by aldehyde dehydrogenase (NAD+): P5P27_01375, P5P27_02135.
  Pantetheine 4'-phosphate <=> Dephospho-CoA. Dephospho-CoA + H2O <=> Pantetheine 4'-phosphate + AMP (R03036, EC 3.6.1.9). Catalysed by nucleoside triphosphate diphosphatase: P5P27_03775.
  CoA + Apo-[acyl-carrier protein] => Acyl-carrier protein + Adenosine 3',5'-bisphosphate. CoA + Apo-[acyl-carrier protein] <=> Adenosine 3',5'-bisphosphate + Acyl-carrier protein (R01625, EC 2.7.8.7). Catalysed by holo-[acyl-carrier protein] synthase: P5P27_06165.
  Pyruvate => (S)-2-Acetolactate. (S)-2-Acetolactate + CO2 <=> 2 Pyruvate (R00226, EC 2.2.1.6). Catalysed by acetolactate synthase I/II/III large subunit: P5P27_13415; acetolactate synthase I/III small subunit: ilvN (P5P27_13410).
  (S)-2-Acetolactate => (R)-2,3-Dihydroxy-3-methylbutanoate. (R)-2,3-Dihydroxy-3-methylbutanoate + NADP+ <=> (S)-2-Acetolactate + NADPH + H+ (R04439, EC 1.1.1.86). Catalysed by ketol-acid reductoisomerase: ilvC (P5P27_13405).
  (R)-2,3-Dihydroxy-3-methylbutanoate => 3-Methyl-2-oxobutanoic acid. (R)-2,3-Dihydroxy-3-methylbutanoate <=> 3-Methyl-2-oxobutanoic acid + H2O (R04441, EC 4.2.1.9). Catalysed by dihydroxy-acid dehydratase: ilvD (P5P27_13430).
  Pantetheine => Pantetheine 4'-phosphate. ATP + Pantetheine <=> ADP + Pantetheine 4'-phosphate (R02971, EC 2.7.1.33). Catalysed by type I pantothenate kinase: coaA; type III pantothenate kinase: P5P27_16405.
  N-((R)-Pantothenoyl)-L-cysteine => (R)-4'-Phosphopantothenoyl-L-cysteine. ATP + N-((R)-Pantothenoyl)-L-cysteine <=> ADP + (R)-4'-Phosphopantothenoyl-L-cysteine (R04391, EC 2.7.1.33). Catalysed by type I pantothenate kinase: coaA; type III pantothenate kinase: P5P27_16405.

The pathway described above: Pantothenate and CoA biosynthesis - Gordonia sihwensis
KEGG pathway gsi00770
Class: Metabolism > Metabolism of cofactors and vitamins

Modules complete in this genome
  Valine/isoleucine biosynthesis, pyruvate => valine / 2-oxobutanoate => isoleucine (M00019)
  Coenzyme A biosynthesis, pantothenate => CoA (M00120)
